KBase model GCF_000222305.1: Starch and sucrose metabolism
Organism: Borreliella bissettiae DN127
4 reactions and 2 genes.
The model file names no subsystems; reactions are grouped by the subsystem or pathway that their identifiers have in BiGG, VMH, KEGG or MetaCyc, so a group may be only a fragment of its pathway.

- Maltose + Amylotriose ⇌ D-Glucose + Maltotetraose in the cytosol. Amylomaltase (maltotriose) (EC 2.4.1.25, 2.4.1.8, 3.2.1.20), encoded by BBIDN127_RS00795.
- Maltose + Maltotetraose ⇌ D-Glucose + Maltopentaose in the cytosol. Amylomaltase (maltotetraose) (EC 2.4.1.25, 2.4.1.8, 3.2.1.20), encoded by BBIDN127_RS00795.
- Maltose + Maltopentaose ⇌ D-Glucose + Maltohexaose in the cytosol. Amylomaltase (maltopentaose) (EC 2.4.1.25, 2.4.1.8, 3.2.1.20), encoded by BBIDN127_RS00795.
- H2O + TRHL ⇌ 2 D-Glucose in the cytosol. alpha,alpha-Trehalose glucohydrolase (EC 3.2.1.28), encoded by BBIDN127_RS01855.